EMBL GEMs Limnochorda pilosa HC45: Glyoxylate Metabolism
Organism: Limnochorda pilosa HC45
3 reactions and 3 genes.
The model file names no subsystems; reactions are grouped by the subsystem or pathway that their identifiers have in BiGG, VMH, KEGG or MetaCyc, so a group may be only a fragment of its pathway.

reaction | equation | compartment | EC | gene rule | PMID
Glycerate kinase | ATP + (R)-Glycerate => 3-Phospho-D-glycerate + ADP + H+ | cytosol | 2.7.1.31 | WP_068139300.1 | -
Glycolate dehydrogenase (NAD) | Glyoxylate + H+ + NADH => Glycolate + NAD+ | cytosol | 1.1.1.79 | WP_068133252.1 or WP_082726577.1 | -
Glycolate dehydrogenase (NADP) | Glyoxylate + H+ + NADPH => Glycolate + NADP+ | cytosol | 1.1.1.79 | WP_082726577.1 | -